Protein translocation > endoplasmic reticulum > co-translational insertion system > Sec61 subcomplex > subunit beta
Arabidopsis thaliana, MapMan bin assignment (PLAZA 5.0)

Identifier: 23.3.1.3.2
Parent bin: Protein translocation > endoplasmic reticulum > co-translational insertion system > Sec61 subcomplex

Genes assigned to this bin (3):
- AT3G60540 (Preprotein translocase Sec, Sec61-beta subunit protein)
- SEC61 BETA (Preprotein translocase Sec, Sec61-beta subunit protein)
- AT5G60460 (Preprotein translocase Sec, Sec61-beta subunit protein)
